One subsystem of EMBL GEMs Glycomyces tenuis DSM 44171, a genome-scale metabolic model of Glycomyces tenuis DSM 44171: 20 reactions and 22 genes.
The model file names no subsystems; reactions are grouped by the subsystem or pathway that their identifiers have in BiGG, VMH, KEGG or MetaCyc, so a group may be only a fragment of its pathway.

1. Alcohol dehydrogenase (ethanol, NADP), EC 1.1.1.1, 1.1.1.184, 1.1.1.2
   Ethanol + NADP+ ⇌ Acetaldehyde + H+ + NADPH  (cytosol)
   Genes: WP_026928923.1 or WP_026931751.1

2. Enolase, EC 4.2.1.11
   D-Glycerate 2-phosphate ⇌ H2O + Phosphoenolpyruvate  (cytosol)
   Genes: WP_026928865.1

3. Pyruvate kinase, EC 2.7.1.40
   ADP + H+ + Phosphoenolpyruvate → ATP + Pyruvate  (cytosol)
   Genes: WP_081687673.1

4. Phosphoenolpyruvate synthase, EC 2.7.9.2
   ATP + H2O + Pyruvate → AMP + 2 H+ + Phosphoenolpyruvate + Phosphate  (cytosol)
   Genes: WP_026930842.1

5. Fructose-bisphosphate aldolase, EC 4.1.2.13
   D-Fructose 1,6-bisphosphate ⇌ Dihydroxyacetone phosphate + Glyceraldehyde 3-phosphate  (cytosol)
   Genes: WP_026930221.1

6. Triose-phosphate isomerase, EC 5.3.1.1
   Dihydroxyacetone phosphate ⇌ Glyceraldehyde 3-phosphate  (cytosol)
   Genes: WP_026930566.1

7. Fructose 6-phosphate aldolase, EC 4.1.2
   D-Fructose 6-phosphate ⇌ Dihydroxyacetone + Glyceraldehyde 3-phosphate  (cytosol)

8. Glyceraldehyde-3-phosphate dehydrogenase, EC 1.2.1.59
   Glyceraldehyde 3-phosphate + NAD+ + Phosphate ⇌ 3-Phospho-D-glyceroyl phosphate + H+ + NADH  (cytosol)
   Genes: WP_026930568.1

9. Phosphoglycerate kinase, EC 2.7.2.3
   3-Phospho-D-glycerate + ATP ⇌ 3-Phospho-D-glyceroyl phosphate + ADP  (cytosol)
   Genes: WP_026930567.1

10. Fructose-bisphosphatase, EC 3.1.3.11
   D-Fructose 1,6-bisphosphate + H2O → D-Fructose 6-phosphate + Phosphate  (cytosol)
   Genes: WP_026929211.1

11. Glucose 6 phosphate isomerase, EC 5.3.1.9
   Beta D glucose 6 phosphate ⇌ D-Fructose 6-phosphate  (cytosol)
   Genes: WP_035698673.1

12. Glucose-6-phosphate isomerase, EC 5.3.1.9
   D-Glucose 6-phosphate ⇌ D-Fructose 6-phosphate  (cytosol)
   Genes: WP_035698673.1

13. Glycine-cleavage complex, EC 1.8.1.4
   NAD+ + Dihydrolipolprotein → H+ + NADH + Lipoylprotein  (cytosol)

14. PEPCK re, EC 4.1.1.32
   GTP + Oxaloacetate → CO2 + GDP + Phosphoenolpyruvate  (cytosol)
   Genes: WP_026930910.1

15. Phosphoglycerate mutase, EC 5.4.2.12
   D-Glycerate 2-phosphate ⇌ 3-Phospho-D-glycerate  (cytosol)
   Genes: WP_026929891.1 or WP_026931620.1 or WP_026932315.1 or WP_026932380.1 or WP_081687608.1

16. Glucose-6-phosphate phosphatase, EC 3.1.3.9
   D-Glucose 6-phosphate + H2O → D-Glucose + Phosphate  (cytosol)
   Genes: WP_081687096.1

17. Hexokinase (D-glucose:ATP), EC 2.7.1.2
   ATP + D-Glucose → ADP + D-Glucose 6-phosphate + H+  (cytosol)
   Genes: WP_026929307.1 or WP_026929674.1 or WP_051325515.1

18. Glycogen phosphorylase
   Glycogen + Phosphate → D-Glucose 1-phosphate  (cytosol)

19. Glucose-1-phosphate adenylyltransferase, EC 2.7.7.27
   ATP + D-Glucose 1-phosphate + H+ → ADPglucose + Diphosphate  (cytosol)
   Genes: WP_026931018.1

20. Glycogen synthase (ADPGlc), EC 2.4.1.21
   ADPglucose → ADP + Glycogen + H+  (cytosol)

Subsystem: Glycolysis / Gluconeogenesis